One subsystem of EMBL GEMs Williamwhitmania taraxaci A7P 90m, a genome-scale metabolic model of Williamwhitmania taraxaci A7P 90m: 25 reactions and 15 genes.
The model file names no subsystems; reactions are grouped by the subsystem or pathway that their identifiers have in BiGG, VMH, KEGG or MetaCyc, so a group may be only a fragment of its pathway.

- L-alanine-L-glutamate + H2O -> L-Alanine + L-Glutamate in the cytosol. L-alanyl-gamma-L-glutamate peptidase (EC 3.4.13.18), encoded by WP_092441083.1.
- H2O + Three disacharide linked murein units (tetrapeptide crosslinked tetrapeptide (A2pm->D-ala) & tetrapeptide corsslinked tetrapeptide (A2pm->D-ala)) (middle of chain) -> Three disacharide linked murein units (tetrapeptide crosslinked tetrapeptide (A2pm->D-ala), one uncrosslinked tetrapaptide) (middle of chain) in the periplasm. Murein D,D-endopeptidase (murein4px4px4p) (periplasm), no gene assigned.
- Three disacharide linked murein units (tetrapeptide crosslinked tetrapeptide (A2pm->D-ala), one uncrosslinked tetrapaptide) (middle of chain) -> N-Acetyl-D-glucosamine(anhydrous)N-Acetylmuramyl-tetrapeptide + Two disacharide linked murein units, tetrapeptide corsslinked tetrapeptide (A2pm->D-ala) (middle of chain) in the periplasm. Murein lytic transglycosylase (murein4px4p4p) (periplasm), encoded by WP_092438196.1 or WP_092440588.1.
- N-Acetyl-D-glucosamine(anhydrous)N-Acetylmuramyl-tetrapeptide [periplasm] + H+ [periplasm] -> N-Acetyl-D-glucosamine(anhydrous)N-Acetylmuramyl-tetrapeptide [cytosol] + H+ [cytosol]. GlcNAc-anhMurNAc tetrapeptide transport in via proton symport (periplasm), no gene assigned.
- N-Acetyl-D-glucosamine(anhydrous)N-Acetylmuramyl-tetrapeptide + H2O -> L-alanine-D-glutamate-meso-2,6-diaminoheptanedioate-D-alanine + N-Acetyl-D-glucosamine(anhydrous)N-Acetylmuramic acid in the cytosol. N-Acetyl-D-glucosamine(anhydrous)N-Acetylmuramyl-tetrapeptide amidase, encoded by WP_092434534.1.
- L-alanine-D-glutamate-meso-2,6-diaminoheptanedioate-D-alanine + H2O -> L-alanine-D-glutamate-meso-2,6-diaminoheptanedioate + D-Alanine in the cytosol. Tetrapeptide L,D-carboxypeptidase, encoded by WP_092440803.1.
- L-alanine-D-glutamate-meso-2,6-diaminoheptanedioate + ATP + UDP-N-acetylmuramate -> ADP + H+ + Phosphate + UDP-N-acetylmuramoyl-L-alanyl-D-gamma-glutamyl-meso-2,6-diaminopimelate in the cytosol. UDP-N-acetylmuramate:L-alanyl-gamma-D-glutamyl-meso-diaminopimelate ligase, encoded by WP_092440208.1.
- L-alanine-D-glutamate-meso-2,6-diaminoheptanedioate-D-alanine + ATP + UDP-N-acetylmuramate -> ADP + H+ + Phosphate + UDP-N-acetylmuramoyl-L-alanyl-D-gamma-glutamyl-meso-2,6-diaminopimelate-D-alanine in the cytosol. UDP-N-acetylmuramate:L-alanyl-gamma-D-glutamyl-meso-diaminopimelate-D-alanine ligase, encoded by WP_092440208.1.
- H2O + UDP-N-acetylmuramoyl-L-alanyl-D-gamma-glutamyl-meso-2,6-diaminopimelate-D-alanine -> D-Alanine + UDP-N-acetylmuramoyl-L-alanyl-D-gamma-glutamyl-meso-2,6-diaminopimelate in the cytosol. UDP-N-acetylmuramoyl-L-alanyl-D-gamma-glutamyl-meso-2,6-diaminopimelate-D-alanine L,D-carboxypeptidase, encoded by WP_092440803.1.
- N-Acetyl-D-glucosamine(anhydrous)N-Acetylmuramic acid + H2O -> N-Acetyl-D-glucosamine + 1,6-anhydrous-N-Acetylmuramate in the cytosol. N-Acetyl-D-glucosamine(anhydrous)N-Acetylmuramyl beta -1,4-N-acetylglucosaminidase, no gene assigned.
- N-Acetyl-D-glucosamine + ATP -> N-Acetyl-D-glucosamine 6-phosphate + ADP + H+ in the cytosol. N-acetylglucosamine kinase (EC 2.7.1.59), no gene assigned.
- 1,6-anhydrous-N-Acetylmuramate + ATP + H2O -> N-acetylmuramate 6-phosphate + ADP + H+ in the cytosol. 1,6-anhydrous-N-Acetylmuramate kinase, encoded by WP_092434268.1.
- N-Acetyl-D-glucosamine(anhydrous)N-Acetylmuramyl-tetrapeptide + H2O -> D-Alanine + N-Acetyl-D-glucosamine(anhydrous)N-Acetylmuramyl-tripeptide in the cytosol. N-Acetyl-D-glucosamine(anhydrous)N-Acetylmuramyl-tetrapeptide L,D-carboxypeptidase, encoded by WP_092440803.1.
- N-Acetyl-D-glucosamine(anhydrous)N-Acetylmuramyl-tripeptide + H2O -> L-alanine-D-glutamate-meso-2,6-diaminoheptanedioate + N-Acetyl-D-glucosamine(anhydrous)N-Acetylmuramic acid in the cytosol. N-Acetyl-D-glucosamine(anhydrous)N-Acetylmuramyl-tripeptide amidase, encoded by WP_092434534.1.
- N-Acetyl-D-glucosamine(anhydrous)N-Acetylmuramyl-tetrapeptide + H2O -> N-Acetyl-D-glucosamine + 1,6-anhydrous-N-Acetylmuramyl-tetrapeptide in the cytosol. N-Acetyl-D-glucosamine(anhydrous)N-Acetylmuramyl-tetrapeptide beta -1,4-N-acetylglucosaminidase, no gene assigned.
- 1,6-anhydrous-N-Acetylmuramyl-tetrapeptide + H2O -> L-alanine-D-glutamate-meso-2,6-diaminoheptanedioate-D-alanine + 1,6-anhydrous-N-Acetylmuramate in the cytosol. Anhydrous-N-Acetylmuramyl-tetrapeptide amidase, encoded by WP_092434534.1.
- 1,6-anhydrous-N-Acetylmuramyl-tetrapeptide + H2O -> D-Alanine + 1,6-anhydrous-N-Acetylmuramyl-tripeptide in the cytosol. Anhydrous-N-Acetylmuramyl-tetrapeptide L,D-carboxypeptidase, encoded by WP_092440803.1.
- 1,6-anhydrous-N-Acetylmuramyl-tripeptide + H2O -> L-alanine-D-glutamate-meso-2,6-diaminoheptanedioate + 1,6-anhydrous-N-Acetylmuramate in the cytosol. Anhydrous-N-Acetylmuramyl-tripeptide amidase, encoded by WP_092434534.1.
- H2O + Two disacharide linked murein units, tetrapeptide corsslinked tetrapeptide (A2pm->D-ala) (middle of chain) -> Two linked disacharide tetrapeptide murein units (uncrosslinked, middle of chain) in the periplasm. Murein D,D-endopeptidase (murein4px4p) (periplasm), no gene assigned.
- Two linked disacharide tetrapeptide murein units (uncrosslinked, middle of chain) -> 2 N-Acetyl-D-glucosamine(anhydrous)N-Acetylmuramyl-tetrapeptide in the periplasm. Murein lytic transglycosylase (murein4p4p) (periplasm), encoded by WP_092438196.1 or WP_092440588.1.
- H2O + Two disacharide linked murein units, tripeptide crosslinked tripeptide (A2pm->A2pm) (middle of chain) -> Two linked disacharide tripeptide murein units (uncrosslinked, middle of chain) in the periplasm. Murein L,D-endopeptidase (murein3px3p) (periplasm), encoded by WP_092434274.1 or WP_092434752.1 or WP_092434756.1 or WP_092435576.1 or WP_092435960.1 or WP_092436420.1 or WP_092437590.1 or WP_092440186.1.
- Two linked disacharide tripeptide murein units (uncrosslinked, middle of chain) -> 2 N-Acetyl-D-glucosamine(anhydrous)N-Acetylmuramyl-tripeptide in the periplasm. Murein lytic transglycosylase (murein3p3p) (periplasm), encoded by WP_092438196.1 or WP_092440588.1.
- N-Acetyl-D-glucosamine(anhydrous)N-Acetylmuramyl-tripeptide [periplasm] + H+ [periplasm] -> N-Acetyl-D-glucosamine(anhydrous)N-Acetylmuramyl-tripeptide [cytosol] + H+ [cytosol]. GlcNAc-anhMurNAc tripeptide transport in via proton symport (periplasm), no gene assigned.
- H2O + Two disacharide linked murein units, pentapeptide corsslinked tripeptide (A2pm->A2pm) (middle of chain) -> Two linked disacharide pentapeptide and tripeptide murein units (uncrosslinked, middle of chain) in the periplasm. Murein L,D-endopeptidase (murein5px3p) (periplasm), encoded by WP_092434274.1 or WP_092434752.1 or WP_092434756.1 or WP_092435576.1 or WP_092435960.1 or WP_092436420.1 or WP_092437590.1 or WP_092440186.1.
- Two linked disacharide tetrapeptide and tripeptide murein units (uncrosslinked, middle of chain) -> N-Acetyl-D-glucosamine(anhydrous)N-Acetylmuramyl-tripeptide + N-Acetyl-D-glucosamine(anhydrous)N-Acetylmuramyl-tetrapeptide in the periplasm. Murein lytic transglycosylase (murein4p3p) (periplasm), encoded by WP_092438196.1 or WP_092440588.1.

Subsystem: Murein Recycling